A KEGG organism pathway
Organism: Nilaparvata lugens (brown planthopper) (Eukaryotes > Animals > Insects > other Insecta)
Genes are placed on KEGG's reference pathway by orthology. The organism may not use every step.

[Reactions]
1-Methylxanthine => 1-Methyluric acid. 1-Methylxanthine + H2O + Oxygen <=> 1-Methyluric acid + Hydrogen peroxide (R07942, EC 1.17.3.2). Catalysed by xanthine dehydrogenase/oxidase: 111060901, 111055221, ry (111055387), 111056736, 111047233, 111057942, 111048124.
1,3,7-Trimethyluric acid => 3,6,8-Trimethylallantoin. 1,3,7-Trimethyluric acid + Oxygen + 2 H2O <=> 3,6,8-Trimethylallantoin + CO2 + Hydrogen peroxide (R07981, EC 1.7.3.3). Catalysed by urate oxidase: Uro (111055219).
1,7-Dimethylxanthine => 1,7-Dimethyluric acid. 1,7-Dimethylxanthine + Oxygen + H2O <=> 1,7-Dimethyluric acid + Hydrogen peroxide (R07977, EC 1.17.3.2). Catalysed by xanthine dehydrogenase/oxidase: 111060901, 111055221, ry, 111056736, 111047233, 111057942, 111048124.
Theobromine => 3,7-Dimethyluric acid. Theobromine + H2O + Oxygen <=> 3,7-Dimethyluric acid + Hydrogen peroxide (R07978, EC 1.17.3.2). Catalysed by xanthine dehydrogenase/oxidase: 111060901, 111055221, ry, 111056736, 111047233, 111057942, 111048124.
7-Methylxanthine => 7-Methyluric acid. 7-Methylxanthine + Oxygen + H2O <=> 7-Methyluric acid + Hydrogen peroxide (R07979, EC 1.17.3.2). Catalysed by xanthine dehydrogenase/oxidase: 111060901, 111055221, ry, 111056736, 111047233, 111057942, 111048124.

This pathway is Caffeine metabolism - Nilaparvata lugens (brown planthopper).
KEGG pathway nlu00232
Class: Metabolism > Biosynthesis of other secondary metabolites
